L-methionine biosynthesis via salvage pathway in Dickeya fangzhongdai

Class: Amino-acid biosynthesis. Proteins placed by automatic annotation (unreviewed entries).

Sub-pathway: S-methyl-5-thio-alpha-D-ribose 1-phosphate from S-methyl-5'-thioadenosine (hydrolase route)
Step 1 of 2: adenosylhomocysteine nucleosidase (EC 3.2.2.9); methylthioadenosine nucleosidase (EC 3.2.2.16). Genes: mtnN (CVE23_16720, A0A2K8QQX1)
  S-methyl-5'-thioadenosine + H2O = 5-(methylsulfanyl)-D-ribose + adenine [RHEA:13617]
  5'-deoxyadenosine + H2O = 5-deoxy-D-ribose + adenine [RHEA:29859]
  S-adenosyl-L-homocysteine + H2O = S-(5-deoxy-D-ribos-5-yl)-L-homocysteine + adenine [RHEA:17805]
Step 2 of 2: S-methyl-5-thioribose kinase (EC 2.7.1.100). Genes: mtnK (CVE23_17350, A0A2K8QR63)
  5-(methylsulfanyl)-D-ribose + ATP = 5-(methylsulfanyl)-alpha-D-ribose 1-phosphate + ADP + H(+) [RHEA:22312]

Sub-pathway: L-methionine from S-methyl-5-thio-alpha-D-ribose 1-phosphate
Step 1 of 6: S-methyl-5-thioribose-1-phosphate isomerase (EC 5.3.1.23). Genes: mtnA (CVE23_17355, A0A2K8QPX5)
  5-(methylsulfanyl)-alpha-D-ribose 1-phosphate = 5-(methylsulfanyl)-D-ribulose 1-phosphate [RHEA:19989]
  5-deoxy-alpha-D-ribose 1-phosphate = 5-deoxy-D-ribulose 1-phosphate [RHEA:61296]
Step 2 of 6: methylthioribulose 1-phosphate dehydratase (EC 4.2.1.109). Genes: mtnB (CVE23_17370, A0A2K8QQC8)
  5-(methylsulfanyl)-D-ribulose 1-phosphate = 5-methylsulfanyl-2,3-dioxopentyl phosphate + H2O [RHEA:15549]
Step 3 of 6: acireductone synthase (EC 3.1.3.77). Genes: mtnC (CVE23_17365, A0A2K8QQ18)
  5-methylsulfanyl-2,3-dioxopentyl phosphate + H2O = 1,2-dihydroxy-5-(methylsulfanyl)pent-1-en-3-one + phosphate [RHEA:21700]
Step 5 of 6: acireductone dioxygenase (Ni(2+)-requiring) (EC 1.13.11.53); acireductone dioxygenase (Fe(2+)-requiring) (EC 1.13.11.54). Genes: mtnD (CVE23_02610, A0A2K8QIQ1)
  1,2-dihydroxy-5-(methylsulfanyl)pent-1-en-3-one + O2 = 3-(methylsulfanyl)propanoate + CO + formate + 2 H(+) [RHEA:14161]
  1,2-dihydroxy-5-(methylsulfanyl)pent-1-en-3-one + O2 = 4-methylsulfanyl-2-oxobutanoate + formate + 2 H(+) [RHEA:24504]
Step 5 of 6: acireductone dioxygenase (Fe(2+)-requiring) (EC 1.13.11.54); acireductone dioxygenase (Ni(2+)-requiring) (EC 1.13.11.53). Genes: mtnD (CVE23_17360, A0A2K8QS57)
  1,2-dihydroxy-5-(methylsulfanyl)pent-1-en-3-one + O2 = 4-methylsulfanyl-2-oxobutanoate + formate + 2 H(+) [RHEA:24504]
  1,2-dihydroxy-5-(methylsulfanyl)pent-1-en-3-one + O2 = 3-(methylsulfanyl)propanoate + CO + formate + 2 H(+) [RHEA:14161]
